Organism: Wenxinia saemankumensis. Proteins placed by automatic annotation (unreviewed entries).

Sub-pathway: sirohydrochlorin from precorrin-2
Step 1 of 1: precorrin-2 dehydrogenase (EC 1.3.1.76). Genes: SAMN05444417_0513 (A0A1M6AM62)
  precorrin-2 + NAD(+) = sirohydrochlorin + NADH + 2 H(+) [RHEA:15613]

Not placed at a step:
Other members. Genes: SAMN05444417_0101 (A0A1M5ZZQ2)

Pathway: siroheme biosynthesis (porphyrin-containing compound metabolism) in Wenxinia saemankumensis.
